Polypeptide chain elongation in Corynebacterium riegelii

Class: Protein biosynthesis. Proteins placed by automatic annotation (unreviewed entries).

Other members. Genes: efp (AK829_02960, A0A0K1RA44)
